Adenosylcobalamin biosynthesis in Thauera aminoaromatica

Class: Cofactor biosynthesis. Proteins placed by automatic annotation (unreviewed entries).

Sub-pathway: cob(II)yrinate a,c-diamide from sirohydrochlorin (anaerobic route)
Step 6 of 10: cobalt-precorrin-5B (C(1))-methyltransferase (EC 2.1.1.195). Genes: cbiD (Tmz1t_3740, C4KCE1)
  Co-precorrin-5B + S-adenosyl-L-methionine = Co-precorrin-6A + S-adenosyl-L-homocysteine [RHEA:26285]

Sub-pathway: adenosylcobalamin from cob(II)yrinate a,c-diamide
Step 2 of 7: corrinoid adenosyltransferase (EC 2.5.1.17). Genes: Tmz1t_3752 (C4KCF3)
  2 cob(II)alamin + reduced [electron-transfer flavoprotein] + 2 ATP = 2 adenosylcob(III)alamin + 2 triphosphate + oxidized [electron-transfer flavoprotein] + 3 H(+) [RHEA:28671]
  2 cob(II)yrinate a,c diamide + reduced [electron-transfer flavoprotein] + 2 ATP = 2 adenosylcob(III)yrinate a,c-diamide + 2 triphosphate + oxidized [electron-transfer flavoprotein] + 3 H(+) [RHEA:11528]
Step 5 of 7: adenosylcobinamide-phosphate guanylyltransferase (EC 2.7.7.62); adenosylcobinamide kinase (EC 2.7.1.156). Genes: Tmz1t_3758 (C4KCF8)
  adenosylcob(III)inamide phosphate + GTP + H(+) = adenosylcob(III)inamide-GDP + diphosphate [RHEA:22712]
  adenosylcob(III)inamide + ATP = adenosylcob(III)inamide phosphate + ADP + H(+) [RHEA:15769]
  adenosylcob(III)inamide + GTP = adenosylcob(III)inamide phosphate + GDP + H(+) [RHEA:15765]
Step 7 of 7: adenosylcobinamide-GDP ribazoletransferase (EC 2.7.8.26). Genes: cobS (Tmz1t_3761, C4KCG1)
  alpha-ribazole + adenosylcob(III)inamide-GDP = adenosylcob(III)alamin + GMP + H(+) [RHEA:16049]
  alpha-ribazole 5'-phosphate + adenosylcob(III)inamide-GDP = adenosylcob(III)alamin 5'-phosphate + GMP + H(+) [RHEA:23560]

Not placed at a step:
Member: threonine-phosphate decarboxylase (EC 4.1.1.81). Genes: Tmz1t_3732 (C4KCD4)
  O-phospho-L-threonine + H(+) = (R)-1-aminopropan-2-yl phosphate + CO2 [RHEA:11492]
Other members. Genes: cobD (Tmz1t_2660, C4KA36), cobQ (Tmz1t_3730, C4KCD2), cobD (Tmz1t_3731, C4KCD3), Tmz1t_3737 (C4KCD8), Tmz1t_3739 (C4KCE0), Tmz1t_3741 (C4KCE2), Tmz1t_3742 (C4KCE3), Tmz1t_3744 (C4KCE5)
